One subsystem of EMBL GEMs Bermanella marisrubri RED65, a genome-scale metabolic model of Bermanella marisrubri RED65: 24 reactions and 22 genes.
The model file names no subsystems; reactions are grouped by the subsystem or pathway that their identifiers have in BiGG, VMH, KEGG or MetaCyc, so a group may be only a fragment of its pathway.

- Arsenate + 2 Reduced glutathione → Arsenite + Oxidized glutathione + H2O in the cytosol. Arsenate reductase (EC 1.20.4.1), encoded by WP_007016898.1.
- Calcium [cytosol] + Sodium [periplasm] ⇌ Sodium [cytosol] + Calcium [periplasm]. Calcium / sodium antiporter (1:1), encoded by WP_007018954.1.
- H+ [cytosol] + 2 Chloride [periplasm] → 2 Chloride [cytosol] + H+ [periplasm]. Chloride transport out via proton antiport (2:1) (periplasm), encoded by WP_007018808.1.
- Co2+ [cytosol] + H+ [periplasm] → H+ [cytosol] + Co2+ [periplasm]. Cobalt (Co+2) transport out via proton antiport (periplasm), encoded by WP_007017434.1.
- Cu2+ [periplasm] → Cu2+ [cytosol]. Copper transport in via permease (no H+), no gene assigned.
- ATP [cytosol] + H2O [cytosol] + Fe3+ [periplasm] → ADP [cytosol] + Fe3+ [cytosol] + H+ [cytosol] + Phosphate [cytosol]. Iron (III) transport via ABC system (periplasm to cytoplasm) (EC 3.6.3.30), encoded by WP_007017847.1 and WP_007017848.1 and WP_007017849.1.
- ATP [cytosol] + H2O [cytosol] + Magnesium [periplasm] → ADP [cytosol] + H+ [cytosol] + Magnesium [cytosol] + Phosphate [cytosol]. Magnesium (Mg+2) ABC transporter (ubtake, periplasm) (EC 3.6.3.2), encoded by WP_007017383.1 or WP_007018964.1.
- Mn2+ [cytosol] + H+ [periplasm] → H+ [cytosol] + Mn2+ [periplasm]. Manganese (Mn+2) transport out via proton antiport (periplasm), encoded by WP_007017434.1.
- ATP [cytosol] + H2O [cytosol] + Molybdate [periplasm] → ADP [cytosol] + H+ [cytosol] + Molybdate [cytosol] + Phosphate [cytosol]. Molybdate transport via ABC system (periplasm) (EC 3.6.3.29), no gene assigned.
- Ammonium [periplasm] ⇌ Ammonium [cytosol]. Ammonia reversible transport (periplasm), spontaneous (no gene).
- Nickel [cytosol] + H+ [periplasm] → H+ [cytosol] + Nickel [periplasm]. Nickle (Ni+2) transport out via proton antiport (periplasm), encoded by WP_007017434.1.
- ATP [cytosol] + H2O [cytosol] + Phosphate [periplasm] → ADP [cytosol] + H+ [cytosol] + 2 Phosphate [cytosol]. Phosphate transport via ABC system (uptake, periplasm) (EC 3.6.3.27), encoded by WP_007018152.1 and WP_007018153.1 and WP_007018154.1 and WP_007018155.1.
- ATP [cytosol] + H2O [cytosol] + Salmochelin-S4-Fe-III [periplasm] → ADP [cytosol] + H+ [cytosol] + Phosphate [cytosol] + Salmochelin-S4-Fe-III [cytosol]. Salmochelin S4 Fe III transport via ABC system periplasm, no gene assigned.
- Reduced riboflavin + 2 Salmochelin-S4-Fe-III → 2 Fe2+ + 2 H+ + Riboflavin + 2 Salmochelin-S4 in the cytosol. Salmochelin S4 Fe III reduction Fe III unloading, no gene assigned.
- Fe2+ [cytosol] + H+ [periplasm] → H+ [cytosol] + Fe2+ [periplasm]. Iron (Fe+2) transport out via proton antiport (periplasm), encoded by WP_007017434.1.
- ATP [cytosol] + H2O [cytosol] + Fe2+ [periplasm] → ADP [cytosol] + Fe2+ [cytosol] + H+ [cytosol] + Phosphate [cytosol]. Iron (II) transport via ABC system (periplasm), encoded by WP_007019113.1.
- H+ [periplasm] + Salmochelin-S4 [periplasm] → H+ [cytosol] + Salmochelin-S4 [extracellular space]. Salmochelin S4 transport secretion periplasm, no gene assigned.
- H+ [periplasm] + Sulfate [periplasm] → H+ [cytosol] + Sulfate [cytosol]. Sulfate transport in via proton symport (periplasm to cytoplasm), no gene assigned.
- Cadmium [cytosol] + H+ [periplasm] → H+ [cytosol] + Cadmium [periplasm]. Cadmium (Cd+2) transport out via proton antiport (periplasm), encoded by WP_007017434.1.
- Cadmium [periplasm] → Cadmium [cytosol]. Cadmium (+2) transport in via permease (no H+), no gene assigned.
- H+ [periplasm] + Potassium [periplasm] → H+ [cytosol] + Potassium [cytosol]. Potassium transport in via proton symport (periplasm), encoded by WP_007019269.1 or (WP_007019268.1 and WP_007019269.1).
- Potassium [cytosol] + H+ [periplasm] → H+ [cytosol] + Potassium [periplasm]. Potassium transport out via proton antiport (periplasm), encoded by WP_007017600.1 or WP_007018621.1 or WP_007018725.1.
- Zinc [cytosol] + H+ [periplasm] → H+ [cytosol] + Zinc [periplasm]. Zinc (Zn+2) transport out via proton antiport (periplasm), encoded by WP_007017434.1.
- ATP [cytosol] + H2O [cytosol] + Zinc [periplasm] → ADP [cytosol] + H+ [cytosol] + Phosphate [cytosol] + Zinc [cytosol]. Zinc (Zn+2) transport via ABC system (periplasm) (EC 3.6.3.5), encoded by WP_007019224.1 and WP_007019225.1 and WP_007019226.1.

Genes: WP_007016898.1, WP_007018954.1, WP_007017434.1, WP_007018808.1, WP_007019113.1, WP_007017847.1, WP_007017848.1, WP_007017849.1, WP_007019269.1, WP_007019268.1, WP_007017600.1, WP_007018621.1, WP_007018725.1, WP_007017383.1, WP_007018964.1, WP_007018152.1, WP_007018153.1, WP_007018154.1, WP_007018155.1, WP_007019224.1, WP_007019225.1, WP_007019226.1

Subsystem: Inorganic Ion Transport and Metabolism